Organism: Heliomicrobium gestii. Proteins placed by automatic annotation (unreviewed entries).

Sub-pathway: IMP from 5-formamido-1-(5-phospho-D-ribosyl)imidazole-4-carboxamide
Step 1 of 1: IMP cyclohydrolase (EC 3.5.4.10); phosphoribosylaminoimidazolecarboxamide formyltransferase (EC 2.1.2.3). Genes: purH (GTO89_11725, A0A845LDS9)
  IMP + H2O = 5-formamido-1-(5-phospho-D-ribosyl)imidazole-4-carboxamide [RHEA:18445]
  (6R)-10-formyltetrahydrofolate + 5-amino-1-(5-phospho-beta-D-ribosyl)imidazole-4-carboxamide = 5-formamido-1-(5-phospho-D-ribosyl)imidazole-4-carboxamide + (6S)-5,6,7,8-tetrahydrofolate [RHEA:22192]

Sub-pathway: N(1)-(5-phospho-D-ribosyl)glycinamide from 5-phospho-alpha-D-ribose 1-diphosphate
Step 1 of 2: amidophosphoribosyltransferase (EC 2.4.2.14). Genes: purF (GTO89_11710, A0A845LC00)
  5-phospho-beta-D-ribosylamine + L-glutamate + diphosphate = 5-phospho-alpha-D-ribose 1-diphosphate + L-glutamine + H2O [RHEA:14905]
Step 2 of 2: phosphoribosylamine--glycine ligase (EC 6.3.4.13). Genes: purD (GTO89_11730, A0A845LAN0)
  5-phospho-beta-D-ribosylamine + glycine + ATP = N(1)-(5-phospho-beta-D-ribosyl)glycinamide + ADP + phosphate + H(+) [RHEA:17453]

Sub-pathway: N(2)-formyl-N(1)-(5-phospho-D-ribosyl)glycinamide from N(1)-(5-phospho-D-ribosyl)glycinamide (10-formyl THF route)
Step 1 of 1: phosphoribosylglycinamide formyltransferase 1 (EC 2.1.2.2). Genes: purN (GTO89_11720, A0A845LFJ4)
  N(1)-(5-phospho-beta-D-ribosyl)glycinamide + (6R)-10-formyltetrahydrofolate = N(2)-formyl-N(1)-(5-phospho-beta-D-ribosyl)glycinamide + (6S)-5,6,7,8-tetrahydrofolate + H(+) [RHEA:15053]

Sub-pathway: 5-amino-1-(5-phospho-D-ribosyl)imidazole from N(2)-formyl-N(1)-(5-phospho-D-ribosyl)glycinamide
Step 2 of 2: phosphoribosylformylglycinamidine cyclo-ligase (EC 6.3.3.1). Genes: purM (GTO89_11715, A0A845LGJ1)
  2-formamido-N(1)-(5-O-phospho-beta-D-ribosyl)acetamidine + ATP = 5-amino-1-(5-phospho-beta-D-ribosyl)imidazole + ADP + phosphate + H(+) [RHEA:23032]

Sub-pathway: 5-amino-1-(5-phospho-D-ribosyl)imidazole-4-carboxylate from 5-amino-1-(5-phospho-D-ribosyl)imidazole (N5-CAIR route)
Step 2 of 2: 5-(carboxyamino)imidazole ribonucleotide mutase (EC 5.4.99.18). Genes: purE (GTO89_11690, A0A845LEA5)
  5-carboxyamino-1-(5-phospho-D-ribosyl)imidazole + H(+) = 5-amino-1-(5-phospho-D-ribosyl)imidazole-4-carboxylate [RHEA:13193]

Sub-pathway: 5-amino-1-(5-phospho-D-ribosyl)imidazole-4-carboxamide from 5-amino-1-(5-phospho-D-ribosyl)imidazole-4-carboxylate
Step 1 of 2: phosphoribosylaminoimidazolesuccinocarboxamide synthase (EC 6.3.2.6). Genes: purC (GTO89_11700, A0A845LLH8)
  5-amino-1-(5-phospho-D-ribosyl)imidazole-4-carboxylate + L-aspartate + ATP = (2S)-2-[5-amino-1-(5-phospho-beta-D-ribosyl)imidazole-4-carboxamido]succinate + ADP + phosphate + 2 H(+) [RHEA:22628]
Step 2 of 2: adenylosuccinate lyase (EC 4.3.2.2). Genes: GTO89_11695 (A0A845LH08)
  (2S)-2-[5-amino-1-(5-phospho-beta-D-ribosyl)imidazole-4-carboxamido]succinate = 5-amino-1-(5-phospho-beta-D-ribosyl)imidazole-4-carboxamide + fumarate [RHEA:23920]
  N(6)-(1,2-dicarboxyethyl)-AMP = fumarate + AMP [RHEA:16853]

Pathway: IMP biosynthesis via de novo pathway (purine metabolism) in Heliomicrobium gestii.
